Organism: Endozoicomonas elysicola. Proteins placed by automatic annotation (unreviewed entries).

Other members. Genes: lspA (GV64_20945, A0A081KFD2)

Pathway: lipoprotein biosynthesis (signal peptide cleavage) (protein modification) in Endozoicomonas elysicola.
